Organism: Aeromicrobium chenweiae. Proteins placed by automatic annotation (unreviewed entries).

Sub-pathway: FAD from FMN
Step 1 of 1: FAD synthase (EC 2.7.7.2); riboflavin kinase (EC 2.7.1.26). Genes: C3E78_11370 (A0A2S0WS55)
  FMN + ATP + H(+) = FAD + diphosphate [RHEA:17237]
  riboflavin + ATP = FMN + ADP + H(+) [RHEA:14357]

Pathway: FAD biosynthesis (cofactor biosynthesis) in Aeromicrobium chenweiae.
